A KEGG organism pathway
Organism: Bombyx mandarina (wild silkworm) (Eukaryotes > Animals > Insects > Lepidoptera)
Derived from the reference map by orthology, which does not show that the pathway is active here.

Interactions and regulation (reference wiring, genes placed by orthology):
  Galphaq activates norpA/Plc21C.
  L-Glutamate is linked to Nmdar1/Nmdar2/114249279 [GRIN3A], LOC114244534 and Eaat2 (relation type not given).
  Calcium cation/Sodium cation is linked to Nmdar1/Nmdar2/114249279 [GRIN3A] (relation type not given).
  Sodium cation is linked to LOC114244534 (relation type not given).
  Gbeta13F/Ggamma1/114241403 [GNG13] inhibits Ac3 group (Ac3, Ac13E, 114248717 [ADCY1], 114243277 [ADCY2], 114247436 [ADCY5], 114249948 [ADCY8]).
  Ac3 group is linked to Pka-C1 group (Pka-C1, 114251882 [PKA], 114251883 [PKA], 114251884 [PKA]) via 3',5'-Cyclic AMP.
  L-Adrenaline/L-Noradrenaline is linked to 114245044 [SLC6A2] (relation type not given).
  L-Adrenaline/L-Noradrenaline is linked to 114243468 [SLC18A1_2] (relation type not given).
  L-Glutamate is linked to VGlut (relation type not given).
  Histamine is linked to 114243468 [SLC18A1_2] (relation type not given).
  4-Aminobutanoate is linked to rdl1/114241825 [GABRA] and Gat (relation type not given).
  Glycine is linked to pHCl-1 and GlyT (relation type not given).
  Cl- is linked to pHCl-1 (relation type not given).
  Acetylcholine is linked to mAChR-A/mAChR-B (relation type not given).
  mAChR-A/mAChR-B activates Galphaq.
  Adenosine is linked to AdoR (relation type not given).
  AdoR activates Gbeta13F/Ggamma1/114241403 [GNG13].
  Dopamine is linked to Dopr1, 114239593 [DRD2]/114239607 [DRD2] and DAT (relation type not given).
  Dopr1 activates Galphaq.
  114239593 [DRD2]/114239607 [DRD2] activates Gbeta13F/Ggamma1/114241403 [GNG13].
  Gbeta13F/Ggamma1/114241403 [GNG13] inhibits 114247436 [ADCY5].
  114247436 [ADCY5] is linked to Pka-C1 group via 3',5'-Cyclic AMP.
  Dopamine is linked to 114243468 [SLC18A1_2] (relation type not given).
  Serotonin is linked to 5-HT2B/5-HT2A, 114244310 [HTR7], Ser-4/LOC149502418 and Sert (relation type not given).
  Ser-4/LOC149502418 activates Gbeta13F/Ggamma1/114241403 [GNG13].
  5-HT2B/5-HT2A activates Galphaq.
  NGR-A34 activates Galphaq.
  Serotonin is linked to 114243468 [SLC18A1_2] (relation type not given).

Genes:
  ace2 (114243692): acetylcholinesterase-like [K01049; EC 3.1.1.7]
  LOC114248261 (114248261): acetylcholinesterase [K01049; EC 3.1.1.7]
  ace1 (114249940): acetylcholinesterase-like [K01049; EC 3.1.1.7]
  ae45 (114252015): venom carboxylesterase-6-like [K01049; EC 3.1.1.7]
  mAChR-A (114246978): muscarinic acetylcholine receptor DM1 [K04131]
  mAChR-B (114247376): muscarinic acetylcholine receptor gar-2 [K04131]
  Dopr1 (114250776): dopamine receptor D1 [K04144]
  114239593: dopamine D2-like receptor [K04145]
  114239607: LOW QUALITY PROTEIN: dopamine D2-like receptor [K04145]
  Ser-4 (114250594): 5-hydroxytryptamine receptor 1 [K04153]
  LOC149502418 (149502418): 5-hydroxytryptamine receptor 1 [K04153]
  5-HT2B (114248593): 5-hydroxytryptamine receptor 2B [K04157]
  5-HT2A (114248610): alpha-1D adrenergic receptor [K04157]
  114244310: 5-hydroxytryptamine receptor 7 [K04163]
  NGR-A34 (114242425): tachykinin receptor 2 [K04223]
  AdoR (149502151): adenosine receptor A2a [K04266]
  Pka-C1 (114245956): cAMP-dependent protein kinase catalytic subunit 1 isoform X1 [K04345; EC 2.7.11.11]
  114251882: cAMP-dependent protein kinase catalytic subunit alpha-like [K04345; EC 2.7.11.11]
  114251883: cAMP-dependent protein kinase catalytic subunit 1-like [K04345; EC 2.7.11.11]
  114251884: cAMP-dependent protein kinase catalytic subunit 1-like [K04345; EC 2.7.11.11]
  Gbeta13F (114253446): guanine nucleotide-binding protein G(I)\/G(S)\/G(T) subunit beta-1 [K04536]
  Ggamma1 (114248284): guanine nucleotide-binding protein subunit gamma-1-like [K04543]
  114241403: guanine nucleotide-binding protein G(I)/G(S)/G(O) subunit gamma-13 [K04547]
  Galphaq (114239820): guanine nucleotide-binding protein G(q) subunit alpha isoform X1 [K04634]
  Gat (114253530): solute carrier family 6 (neurotransmitter transporter, GABA) member 1 [K05034]
  114245044: solute carrier family 6 (neurotransmitter transporter, noradrenalin) member 2 [K05035]
  DAT (114248855): solute carrier family 6 (neurotransmitter transporter, dopamine) member 3 [K05036]
  Sert (114244971): solute carrier family 6 (neurotransmitter transporter, serotonin) member 4 [K05037]
  GlyT (114248541): sodium- and chloride-dependent glycine transporter 1 [K05038]
  114241825: gamma-aminobutyric acid receptor subunit alpha [K05175]
  rdl1 (114244496): gamma-aminobutyric acid receptor subunit beta-like isoform X1 [K05181]
  pHCl-1 (114239691): glycine receptor alpha-3 [K05195]
  LOC114244534 (114244534): glutamate receptor 3 [K05199]
  Nmdar1 (114239380): glutamate receptor ionotropic, NMDA 1 [K05208]
  Nmdar2 (114243591): glutamate receptor ionotropic, NMDA 2B [K05210]
  114249279: glutamate receptor ionotropic, NMDA 3A [K05213]
  114242736: agouti related protein [K05231]
  Eaat2 (114243427): solute carrier family 1 (glial high affinity glutamate transporter), member 2 [K05613]
  norpA (114248230): 1-phosphatidylinositol 4,5-bisphosphate phosphodiesterase isoform X1 [K05858; EC 3.1.4.11]
  Plc21C (114250550): 1-phosphatidylinositol 4,5-bisphosphate phosphodiesterase classes I and II [K05858; EC 3.1.4.11]
  114248717: Ca(2+)/calmodulin-responsive adenylate cyclase-like isoform X1 [K08041; EC 4.6.1.1]
  114243277: adenylate cyclase type 2-like isoform X1 [K08042; EC 4.6.1.1]
  Ac3 (114250981): adenylate cyclase type 8 isoform X1 [K08043; EC 4.6.1.1]
  114247436: adenylate cyclase type 6 isoform X1 [K08045; EC 4.6.1.1]
  114249948: adenylyl cyclase 78C [K08048; EC 4.6.1.1]
  Ac13E (114241715): adenylate cyclase type 9 [K08049; EC 4.6.1.1]
  114243468: synaptic vesicular amine transporter [K08155]
  VGlut (114244793): MFS transporter, ACS family, solute carrier family 17 (sodium-dependent inorganic phosphate cotransporter), member 6/7/8 [K12302]
  ChT (114246701): solute carrier family 5 (high affinity choline transporter), member 7 [K14387]
  VAChT (114240980): MFS transporter, DHA1 family, solute carrier family 18 (vesicular acetylcholine transporter), member A3 [K14636]

Name of this pathway: Neuroactive ligand signaling - Bombyx mandarina (wild silkworm)
KEGG pathway bman04082
Class: Environmental Information Processing > Signaling molecules and interaction
